A KEGG organism pathway
Organism: Paraburkholderia acidisoli (Prokaryotes > Bacteria > Betaproteobacteria > Paraburkholderia)
Derived from the reference map by orthology, which does not show that the pathway is active here.

## Genes
- FAZ98_32880: Ku protein [K10979]
- FAZ98_33695: Ku protein [K10979]
- FAZ98_35260: Ku protein [K10979]
- ligD (FAZ98_32875): DNA ligase D [K01971; EC 6.5.1.1]
- ligD (FAZ98_35255): DNA ligase D [K01971; EC 6.5.1.1]

Name of this pathway: Non-homologous end-joining - Paraburkholderia acidisoli
KEGG pathway pacs03450
Class: Genetic Information Processing > Replication and repair
